A KEGG organism pathway
Organism: Felis catus (domestic cat) (Eukaryotes > Animals > Mammals > Carnivora)
Genes are placed on KEGG's reference pathway by orthology. The organism may not use every step.

Reaction sequence 1:
1. [Protein]-L-serine => (Xyl)1 (Ser)1. UDP-D-xylose + [Protein]-L-serine <=> UDP + G00154 (R05925, EC 2.4.2.26). Catalysed by protein xylosyltransferase: XYLT1 (101096940), XYLT2 (101099511).
2. (Xyl)1 (Ser)1 => (Gal)1 (Xyl)1 (Ser)1. UDP-D-galactose + G00154 <=> UDP + G00155 (R05926, EC 2.4.1.133). Catalysed by xylosylprotein 4-beta-galactosyltransferase: B4GALT7 (101099172).
3. (Gal)1 (Xyl)1 (Ser)1 => (Gal)2 (Xyl)1 (Ser)1. UDP-D-galactose + G00155 <=> UDP + G00156 (R05927, EC 2.4.1.134). Catalysed by galactosylxylosylprotein 3-beta-galactosyltransferase: B3GALT6 (105259949).
4. (Gal)2 (Xyl)1 (Ser)1 => (Gal)2 (GlcA)1 (Xyl)1 (Ser)1. UDP-D-glucuronate + G00156 <=> UDP + G00157 (R05928, EC 2.4.1.135). Catalysed by galactosylgalactosylxylosylprotein 3-beta-glucuronosyltransferase 3: B3GAT3 (101089044).

Reaction sequence 2:
1. (Gal)2 (GlcA)1 (Xyl)1 (Ser)1 => (Gal)2 (GalNAc)1 (GlcA)1 (Xyl)1 (Ser)1. UDP-N-acetyl-D-galactosamine + G00157 <=> UDP + G00158 (R05929, EC 2.4.1.174). Catalysed by chondroitin sulfate N-acetylgalactosaminyltransferase 1/2: CSGALNACT2 (101100841), CSGALNACT1 (101096311).
2. (Gal)2 (GalNAc)1 (GlcA)1 (Xyl)1 (Ser)1 => (Gal)2 (GalNAc)1 (GlcA)2 (Xyl)1 (Ser)1. UDP-D-glucuronate + G00158 <=> UDP + G00159 (R05931, EC 2.4.1.226). Catalysed by chondroitin polymerizing factor: CHPF (101097752); chondroitin polymerizing factor 2: CHPF2 (101099111); chondroitin sulfate synthase: CHSY3 (111556250), CHSY1 (101083179), 105260677.
3. (Gal)2 (GalNAc)1 (GlcA)2 (Xyl)1 (Ser)1 => (Gal)2 (GalNAc)2 (GlcA)2 (Xyl)1 (Ser)1. UDP-N-acetyl-D-galactosamine + G00159 <=> UDP + G00160 (R05932, EC 2.4.1.175). Catalysed by chondroitin polymerizing factor: CHPF; chondroitin sulfate synthase: CHSY3, CHSY1, 105260677.

Further reactions:
* Chondroitin <=> Dermatan (R04104, EC 5.1.3.19). Catalysed by chondroitin-glucuronate 5-epimerase: DSE (101089441).

Other genes on the map:
* CHST11 (101085731): carbohydrate sulfotransferase 11 isoform X1 [K01017; EC 2.8.2.5]
* CHST12 (101086274): carbohydrate sulfotransferase 12 [K04742; EC 2.8.2.5]
* CHST13 (101093089): carbohydrate sulfotransferase 13 isoform X2 [K07779; EC 2.8.2.5]
* CHST3 (101080828): carbohydrate sulfotransferase 3 [K01020; EC 2.8.2.17]
* CHST7 (101089584): LOW QUALITY PROTEIN: carbohydrate sulfotransferase 7 [K04743; EC 2.8.2.17]
* CHST15 (101098166): carbohydrate sulfotransferase 15 [K08106; EC 2.8.2.33]
* UST (101080970): uronyl 2-sulfotransferase isoform X1 [K03193; EC 2.8.2.-]
* CHST14 (101089445): carbohydrate sulfotransferase 14 [K08105; EC 2.8.2.35]

This pathway is Glycosaminoglycan biosynthesis - chondroitin sulfate / dermatan sulfate - Felis catus (domestic cat).
KEGG pathway fca00532
Class: Metabolism > Glycan biosynthesis and metabolism

Glycosaminoglycans (GAGs) are linear polysaccharide chains consisting of repeating disaccharide units and form proteglycans by covalently attaching to their core proteins. Chondroitin sulfate (CS) is a glycosaminoglycan with the disaccharide unit of beta-D-galactosamine (GalNAc) and beta-D-glucuronic acid (GlcA), and often modified with ester-linked sulfate at certain positions. Dermatan sulfate (DS) is a modified form of CS, in which a portion of D-glucuronate residues is epimerized to L-iduronates (IdoA). CS and DS are linked to serine residues in core proteins via a linkage tetrasaccharide formed by the transfer of xylose and three more residues. The assembly process of CS is initiated by transferring GalNAc residue to the linkage tetrasaccharide. The polymerization is catalyzed by bifunctional enzymes (chondroitin synthases) possessing both beta 1,3 glucuronosyltransferase and beta 1,4 N-acetylgalactosaminyltransferase activities. Chondroitin polymerization also requires the action of the chondroitin polymerizing factor. There are various O-sulfation patterns in CS and DS, where 4-O sulfation and 6-O sulfation of GalNAc and 2-O-sulfation of the uronic acids (GlcA / IdoA) are mainly found.

Modules complete in this genome:
* Glycosaminoglycan biosynthesis, linkage tetrasaccharide (M00057)
* Glycosaminoglycan biosynthesis, chondroitin sulfate backbone (M00058)
